DRC12
Organism: Homo sapiens
Evidence: text mining, prediction, high-throughput screens or automatic expansion of pathway diagrams; not curated as such by hand
Identifier: Q494R4
Protein name: Dynein regulatory complex protein 12

Text-mined or predicted regulation:
1. Transcription factors without a cited paper, each regulates transcription of DRC12: CEBPA, CTCF, EGR1, FOS, FOXA1, STAT1 [PAZAR, DoRothEA confidence D]